MapMan bin: Protein biosynthesis > aminoacyl-tRNA synthetase activities > glutamyl-tRNA-dependent amidotransferase complex > component GatC
Species: Glycine max
Database: MapMan bin assignment (MapMan store resource 533)
Identifier: 17.2.8.3
Parent bin: Protein biosynthesis > aminoacyl-tRNA synthetase activities > glutamyl-tRNA-dependent amidotransferase complex

Genes assigned to this bin (2):
- LOC100781674 (glutamyl-tRNA(Gln) amidotransferase subunit C, chloroplastic/mitochondrial)
- LOC100804709 (glutamyl-tRNA(Gln) amidotransferase subunit C, chloroplastic/mitochondrial)
